MapMan bin: Lipid metabolism > galactolipid and sulfolipid biosynthesis > plastidial UDP-glucose pyrophosphorylase
Species: Carica papaya
Database: MapMan bin assignment (PLAZA 5.0)
Identifier: 5.3.5
Parent bin: Lipid metabolism > galactolipid and sulfolipid biosynthesis

Genes assigned to this bin (1):
- Cpa.g.sc19.149
